Organism: Rhodococcus wratislaviensis. Proteins placed by automatic annotation (unreviewed entries).

Sub-pathway: N-formimidoyl-L-glutamate from L-histidine
Step 1 of 3: histidine ammonia-lyase (EC 4.3.1.3). Genes: Rhow_008881 (A0A402CLE8)
  L-histidine = trans-urocanate + NH4(+) [RHEA:21232]
Step 2 of 3: urocanate hydratase (EC 4.2.1.49). Genes: hutU (Rhow_007968, A0A402C1D5)
  4-imidazolone-5-propanoate = trans-urocanate + H2O [RHEA:13101]
Step 3 of 3: imidazolonepropionase (EC 3.5.2.7). Genes: hutI (Rhow_007969, A0A402C1C4)
  4-imidazolone-5-propanoate + H2O = N-formimidoyl-L-glutamate [RHEA:23660]

Sub-pathway: L-glutamate from N-formimidoyl-L-glutamate (hydrolase route)
Step 1 of 1: formimidoylglutamase (EC 3.5.3.8). Genes: hutG (Rhow_007970, A0A402C176)
  N-formimidoyl-L-glutamate + H2O = formamide + L-glutamate [RHEA:22492]

Pathway: L-histidine degradation into L-glutamate (amino-acid degradation) in Rhodococcus wratislaviensis.
